Campylobacter jejuni subsp. jejuni YH001
========================================

Carbohydrate-active enzymes of this genome, by CAZy family (locus or protein name [GenBank protein]).
Taxonomy ID: 32022
Lineage: cellular organisms; Bacteria; Pseudomonadati; Campylobacterota; Epsilonproteobacteria; Campylobacterales; Campylobacteraceae; Campylobacter; Campylobacter jejuni
Glycoside Hydrolases (GH) in 3 proteins; GlycosylTransferases (GT) in 28 proteins; Carbohydrate Esterases (CE) in 1 proteins; Carbohydrate-Binding Modules (CBM) in 2 proteins

GH23 (1): QZ67_00911 (SlT) [AJA55012.1]
GH23+CBM50 (1): QZ67_00661 (MltD) [AJA54764.1]
GHnc (1): QZ67_01658 [AJA55742.1]
GT2 (7): QZ67_01216 (fragment) [AJA55306.1]; QZ67_01217 (Epsj_2) (fragment) [AJA55307.1]; QZ67_01572 (fragment) [AJA55657.1]; QZ67_01206 (PglI) [AJA55296.1]; QZ67_01224 (Epsj_3) [AJA55314.1]; QZ67_01214 (Epsj_1) [AJA55304.1]; QZ67_01573 (ArnC) (fragment) [AJA55658.1]
GT2+CBM47 (1): QZ67_01570 (Epsj_4) [AJA55655.1]
GT2+GT2 (1): QZ67_01213 (HyaD) [AJA55303.1]
GT4 (3): QZ67_01202 (PglA) [AJA55292.1]; QZ67_01205 (PglJ) [AJA55295.1]; QZ67_01207 (PglH) [AJA55297.1]
GT9 (2): QZ67_01211 (RfaC) [AJA55301.1]; QZ67_01225 (RfaF) [AJA55315.1]
GT19 (1): QZ67_00288 (LpxB) [AJA54401.1]
GT28 (1): QZ67_01112 (MurG) [AJA55202.1]
GT30 (1): QZ67_00720 (WaaA) [AJA54823.1]
GT42 (1): QZ67_01218 (fragment) [AJA55308.1]
GT51 (1): QZ67_00518 (PbpF) [AJA54623.1]
GT66 (2): QZ67_01203 (Pglb_1) (fragment) [AJA55293.1]; QZ67_01204 (Pglb_2) (fragment) [AJA55294.1]
GT82 (2): QZ67_01215 [AJA55305.1]; QZ67_01221 [AJA55311.1]
GT107+GT107 (1): QZ67_01549 [AJA55634.1]
GT119 (2): QZ67_01360 (MrdB) [AJA55449.1]; QZ67_01111 (FtsW) [AJA55201.1]
GTnc (2): QZ67_01574 [AJA55659.1]; QZ67_01447 (PseG) [AJA55534.1]
CE11 (1): QZ67_00138 (LpxC) [AJA54252.1]